MapMan bin: Protein modification > S-glutathionylation
Species: Sequoiadendron giganteum
Database: MapMan bin assignment (PLAZA 5.0)
Identifier: 18.8
Parent bin: Protein modification
Child terms with annotated genes: Protein modification > S-glutathionylation > glutaredoxin (13)

Protein modification > S-glutathionylation > glutaredoxin (13):
SEGI_08366, SEGI_10129, SEGI_11227, SEGI_15848, SEGI_18425, SEGI_20787, SEGI_28104, SEGI_28659, SEGI_28939, SEGI_30793, SEGI_32567, SEGI_33327, SEGI_38753
